TRNA-queuosine biosynthesis in Acinetobacter tjernbergiae DSM 14971 = CIP 107465

Class: tRNA modification. Proteins placed by automatic annotation (unreviewed entries).

Member: preQ1 synthase (EC 1.7.1.13). Genes: queF (F990_02916, V2UVV4)
  7-aminomethyl-7-carbaguanine + 2 NADP(+) = 7-cyano-7-carbaguanine + 2 NADPH + 3 H(+) [RHEA:13409]
Member: tRNA-guanosine(34) preQ1 transglycosylase (EC 2.4.2.29). Genes: tgt (F990_00788, V2V358)
  7-aminomethyl-7-carbaguanine + guanosine(34) in tRNA = 7-aminomethyl-7-carbaguanosine(34) in tRNA + guanine [RHEA:24104]
Member: S-adenosylmethionine:tRNA ribosyltransferase-isomerase (EC 2.4.99.17). Genes: queA (F990_00791, V2V729)
  7-aminomethyl-7-carbaguanosine(34) in tRNA + S-adenosyl-L-methionine = epoxyqueuosine(34) in tRNA + adenine + L-methionine + 2 H(+) [RHEA:32155]
Member: epoxyqueuosine reductase (EC 1.17.99.6). Genes: queG (F990_03040, V2UZA2)
  epoxyqueuosine(34) in tRNA + AH2 = queuosine(34) in tRNA + A + H2O [RHEA:32159]
